Secondary metabolism > phenolics > flavonoid biosynthesis > polyketide/acetate pathway > enoyl-CoA hydratase (ECH)
Gossypium hirsutum, MapMan bin assignment (PLAZA 5.0)

Identifier: 9.2.2.1.1
Parent bin: Secondary metabolism > phenolics > flavonoid biosynthesis > polyketide/acetate pathway

Genes assigned to this bin (2):
- Gohir.A11G155933
- Gohir.D11G162900
